Organism: Aegilops tauschii
Source: MapMan bin assignment (PLAZA 5.0)

N-linked (54):
AET2Gv20953700, AET5Gv20334800, AET2Gv20875000, AET6Gv20296900, AET6Gv20890400, AET3Gv20427400, AET7Gv21007600, AET7Gv20069000, AET3Gv20194800, AET6Gv20613200, AET5Gv21110900, AET1Gv20107200, AET3Gv20955400, AET7Gv20482200, AET5Gv21120700, AET2Gv20807300, AET6Gv21017200, AET3Gv20215500, AET7Gv20723100, AET3Gv20828700, AET2Gv20254900, AET3Gv20322100, AET5Gv20203300, AET2Gv20996300, AET3Gv20931000,
AET7Gv21142500, AET4Gv20156100, AET2Gv20342200, AET6Gv20868700, AET4Gv20610400, AET1Gv20629700, AET3Gv20655500, AET6Gv20677000, AET1Gv20816100, AET3Gv20896000, AET2Gv21221800, AET2Gv20407000, AET2Gv20886100, AET3Gv20877600, AET7Gv20502000, AET7Gv20600100, AET4Gv20835600, AET3Gv21113500, AET4Gv20858600, AET5Gv20761400, AET7Gv20415200, AET4Gv20458400, AET4Gv20605400, AET4Gv20702100, AET6Gv20414400,
AET2Gv20613300, AET4Gv20649800, AET6Gv20673200, AET2Gv21311400

O-linked (15):
AET1Gv20079100, AET1Gv20588800, AET2Gv20388400, AET2Gv20624100, AET3Gv20423300, AET4Gv20059900, AET4Gv20352100, AET5Gv20118600, AET5Gv21047100, AET5Gv21048700, AET6Gv20279400, AET7Gv20252100, AET7Gv20365800, AET7Gv20712600, AET7Gv20771000

C-linked (2):
AET7Gv20541100, AET7Gv20499800

MapMan bin: Protein modification > glycosylation
Identifier: 18.1
Parent bin: Protein modification
Child terms with annotated genes: Protein modification > glycosylation > N-linked glycosylation (54); Protein modification > glycosylation > O-linked glycosylation (15); Protein modification > glycosylation > C-linked glycosylation (2)
